L-tryptophan biosynthesis in Ulvibacter antarcticus

Class: Amino-acid biosynthesis. Proteins placed by automatic annotation (unreviewed entries).

Sub-pathway: L-tryptophan from chorismate
Step 2 of 5: anthranilate phosphoribosyltransferase (EC 2.4.2.18). Genes: trpD (BXY75_3316, A0A3L9Y7U2)
  N-(5-phospho-beta-D-ribosyl)anthranilate + diphosphate = 5-phospho-alpha-D-ribose 1-diphosphate + anthranilate [RHEA:11768]
Step 3 of 5: phosphoribosylanthranilate isomerase (EC 5.3.1.24). Genes: trpF (BXY75_3318, A0A3L9YFT4)
  N-(5-phospho-beta-D-ribosyl)anthranilate = 1-(2-carboxyphenylamino)-1-deoxy-D-ribulose 5-phosphate [RHEA:21540]
Step 4 of 5: indole-3-glycerol-phosphate synthase (EC 4.1.1.48). Genes: trpC (BXY75_3317, A0A3L9YBD2)
  1-(2-carboxyphenylamino)-1-deoxy-D-ribulose 5-phosphate + H(+) = (1S,2R)-1-C-(indol-3-yl)glycerol 3-phosphate + CO2 + H2O [RHEA:23476]
Step 5 of 5: tryptophan synthase (EC 4.2.1.20). Genes: trpA (BXY75_3320, A0A3L9YBR5), trpB (BXY75_3319, A0A3L9YCF8)
  (1S,2R)-1-C-(indol-3-yl)glycerol 3-phosphate + L-serine = D-glyceraldehyde 3-phosphate + L-tryptophan + H2O [RHEA:10532]
